Aromatic Compound degradation in Marinobacter daqiaonensis CGMCC 1 9167
Subsystem of EMBL GEMs Marinobacter daqiaonensis CGMCC 1 9167, a genome-scale metabolic model of Marinobacter daqiaonensis CGMCC 1 9167. It holds 3 reactions and 1 gene.
The model file names no subsystems; reactions are grouped by the subsystem or pathway that their identifiers have in BiGG, VMH, KEGG or MetaCyc, so a group may be only a fragment of its pathway.

- CoA + 4 H+ + O-Succinylbenzoyl-CoA <-> Succinyl-CoA + Benzoyl-CoA in the cytosol. Benzoylsuccinyl-CoA thiolase, no gene assigned.
- 4 H+ + Succinyl-CoA + Benzoate <-> Succinate + Benzoyl-CoA in the cytosol. Succinyl:benzoate CoA transferase, encoded by WP_092014133.1.
- 4-Hydroxybenzoate + Succinyl-CoA <-> Succinate + 4 hydroxybenoyl CoA in the cytosol. Succinyl:4-hydroxybenzoate CoA transferase, encoded by WP_092014133.1.